Organism: Panicum hallii
Source: MapMan bin assignment (PLAZA 5.0)

Genes assigned to this bin (1):
- Pahal.4G074700

MapMan bin: Photosynthesis > photophosphorylation > photosystem II > PS-II complex > oxygen-evolving center (OEC) extrinsic components > component OEC23/PsbP
Identifier: 1.1.1.2.2.2
Parent bin: Photosynthesis > photophosphorylation > photosystem II > PS-II complex > oxygen-evolving center (OEC) extrinsic components
